Organism: Aquilegia oxysepala
Source: MapMan bin assignment (PLAZA 5.0)

Genes assigned to this bin (2):
- Aqoxy1G03773
- Aqoxy4G00021

MapMan bin: External stimuli response > toxic compounds > arsenic > vacuolar sequestration > glutathione S-conjugate transporter
Identifier: 26.7.2.4.1
Parent bin: External stimuli response > toxic compounds > arsenic > vacuolar sequestration
